Organism: Brassica napus
Source: MapMan bin assignment (PLAZA 5.0)

Structure (202):
C05p43570 A01p38470 C08p49780 C03p90090 C09p10460 A01p34130 C08p29730 A02p38700 A02p06760 C07p61250 C02p04390 C04p57900 C04p57940 C06p08190 A03p04510 A03p11400 C03p12580 C05p06930 C05p33030 C03p20240 A05p19780 C05p03030 C08p29020 A07p03410 A06p04830
A09p46650 A01p03050 C02p12250 C04p37970 A09p28160 A02p40980 A09p06950 A04p21790 C06p14260 C08p09890 C03p51260 A04p28680 A07p22150 A03p17150 C03p05010 C09p13750 C08p03400 C03p13360 C05p54550 C06p16170 A09p66310 A03p63690 C09p67020 C03p31380 C04p22300
C05p19300 A04p07740 A06p21170 C07p40970 C05p05680 C08p23700 A03p26250 A08p34930 A03p10920 A09p45000 C08p12550 A04p23360 A06p16700 A03p11550 A09p55290 C04p41640 A10p05330 A09p19880 C03p31360 C02p60870 C02p58220 C09p05860 C08p52030 A02p42870 C01p22680
A09p67700 C09p36310 A02p20090 C02p00530 A01p15110 A03p21650 C09p52390 C05p06290 A04p26370 C01p43550 A04p05950 A10p11900 C01p03400 C03p13220 A05p14870 A02p37380 C03p62900 A10p27210 C04p22290 C06p32490 A06p37380 C01p19010 A10p03310 A06p01660 C08p28970
A01p00950 A03p26270 C02p12050 C05p04920 C09p45000 C02p24970 C09p46670 A02p00770 C02p33930 A09p46690 C08p50330 A06p05740 A02p09580 A04p21810 A10p27200 A10p12970 C03p24350 C09p67010 C09p35690 A09p11430 C09p07710 C09p52440 A08p34740 A08p29280 C03p70330
C06p22210 C04p41410 A10p17090 C02p12010 A06p30170 C02p15930 A02p06710 A03p20720 C03p13160 A09p66170 C08p01550 A09p65710 A07p19210 C06p50050 A09p08340 A10p18150 A08p36660 A09p11690 A06p21160 A07p15520 A01p18430 C04p59660 C08p20340 A03p48550 C07p05700
A09p09000 C03p66170 A09p47520 C04p71090 C07p22860 A05p28120 A03p04820 A07p41670 C04p63780 A02p00450 C09p13450 C03p05560 C08p27110 A05p36190 A07p21770 A03p11430 C03p70340 C07p46650 A07p19220 A06p27830 C09p25210 C09p53760 C09p09410 A06p05230 A10p17140
C01p23370 A05p18800 A08p02740 C08p12320 A05p08410 A01p17870 C04p19880 C01p48800 A02p06950 C05p05900 A06p00070 A07p28750 C02p62810 C06p10620 C03p25630 C03p90880 A08p20770 C03p12540 A06p04950 A09p05380 C02p56440 A08p35430 C04p38870 A04p05270 C06p50760
C04p10410 C01p01080

Histone chaperone activities (67):
A01p02010 A01p05470 A01p08400 A01p17390 A02p07850 A02p13710 A02p21210 A02p36020 A03p12350 A03p29090 A05p35630 A06p15010 A06p21860 A06p31360 A06p40380 A07p01270 A07p01290 A07p04300 A07p28050 A07p32840 A07p33570 A07p42850 A08p20860 A08p22480 A08p30190
A09p11130 A09p12390 A09p12420 A09p28550 A09p59290 A09p59310 A10p14270 A10p15970 C01p02190 C01p06070 C01p09730 C01p21900 C02p13490 C02p22090 C02p34450 C02p54860 C03p14500 C03p26850 C03p35150 C03p61560 C03p69110 C03p79770 C05p17180 C05p54040 C06p31320
C06p39070 C06p40120 C06p51470 C07p02560 C07p02580 C07p06840 C07p37670 C08p09790 C08p18930 C08p42550 C08p42570 C09p13120 C09p14600 C09p14700 C09p36110 C09p48600 C09p50080

Post-translational histone modification (553):
C04p59350 A07p43570 A07p32670 A09p52300 C03p45470 C08p34960 A09p40170 C02p10820 BNapus_Darmor_BZH_scaffold_162p00040 C09p09170 A06p19460 C04p57000 A02p01040 A04p34860 A08p19360 A07p07910 A01p40540 C03p59680 C02p60250 C08p53210 C03p65420 A10p32360 C09p08060 BNapus_Darmor_BZH_scaffold_38p00730 A02p12420
A07p44140 C02p11090 C07p19380 A02p00150 C01p08860 A03p05080 A08p03460 A06p06040 A06p36540 C04p39510 A06p46510 C04p53050 C08p15100 A01p08530 C03p69490 A01p01690 C03p10160 A03p67790 A07p42840 A08p30410 C06p30220 A06p15470 A03p43970 A03p10810 C07p51620
C09p67790 C05p54180 A03p66060 C01p01850 A10p09010 C05p42230 A03p67710 C07p05160 A09p59400 C01p16320 A05p04260 C07p56940 A01p22340 BNapus_Darmor_BZH_scaffold_133p00100 A01p12740 A03p24810 C05p43450 C03p19120 C02p36140 A05p27970 C08p21690 A01p24420 C03p32480 A04p21170 A09p62080
C01p25650 A09p00290 A07p07920 C05p43470 A01p39900 C03p25800 A03p31740 A10p05340 A03p21770 BNapus_Darmor_BZH_scaffold_78p00450 A03p12870 C09p25030 A09p09440 C04p08720 C06p27920 C08p12430 A10p15970 C05p24530 A09p65890 C01p34240 A06p10560 A09p01460 C02p11120 A10p01310 C02p04060
C04p11580 C03p79480 A03p13830 C06p38850 A04p23330 A03p16240 C08p49990 A02p06280 A03p43510 A07p16570 A07p12940 A09p35500 A10p27700 C05p47110 C03p54320 A06p43620 C09p11120 C07p41940 C04p39500 A08p17880 A09p21000 C07p44790 C05p47830 A03p40580 A03p12350
C07p20790 C02p05090 A10p18270 C08p16750 A08p15610 C05p29860 C05p08580 C03p21060 A09p12490 A06p12680 C07p11890 A05p31530 C02p05860 A06p22680 C08p19400 A03p08460 A07p24910 C01p15470 C09p53920 C04p05040 BNapus_Darmor_BZH_scaffold_38p00520 C07p11110 A10p09000 C09p01580 C05p62820
A04p09620 C07p46850 A10p02310 A09p68600 A03p36940 C08p17500 A02p30480 C03p88480 A02p08540 C03p68460 BNapus_Darmor_BZH_scaffold_38p00500 C04p64920 C03p59370 A08p34550 A02p44570 C04p52760 C03p59630 C07p26950 C02p64990 A06p14500 C08p49530 C06p50930 A09p45310 A05p35730 C06p16490
C09p00910 A01p07930 C02p36130 C02p39070 A04p08930 C02p03770 A03p57600 A02p40660 A02p01650 A05p05510 A08p33120 A06p26280 C05p02110 C09p55700 C09p14800 C05p63220 A06p28410 A04p33880 C03p04350 A06p33500 C01p36580 C05p14980 C01p43500 C07p55810 C03p09860
A10p29850 A06p21770 A10p18490 C03p84060 A02p02840 A03p25260 A10p30720 A09p39890 A01p34090 A03p18020 A05p19380 C07p12320 A03p40690 A08p23830 C01p09960 C09p50080 C03p46030 C04p00700 A07p36470 C01p53180 C02p07460 C05p43330 A09p11620 C07p43400 BNapus_Darmor_BZH_scaffold_78p00030
C09p06520 C02p58850 C03p30120 A06p38610 A09p00280 A02p41380 A01p39910 C07p02210 A01p02660 C03p79490 C06p04680 C09p09140 A02p41350 A07p27360 BNapus_Darmor_BZH_scaffold_38p01560 C06p52890 C03p58840 A09p08740 A09p41790 BNapus_Darmor_BZH_scaffold_97p00340 A06p19240 A05p41240 C08p53170 A06p47570 C05p51410
A09p22670 A05p04590 A03p24590 C07p26560 C09p69980 A09p06810 C03p52990 A09p60770 C07p39650 A10p31920 C01p06060 A06p02240 A03p06900 C09p71210 C04p29950 C05p43260 A03p05760 C06p36350 A09p15930 A09p23900 C03p68400 C09p19890 A03p38340 A07p08160 C05p07310
A06p33090 A05p28030 C03p15020 C05p16720 C06p43930 C06p49070 C02p32230 C01p05210 C03p53470 C09p59480 A05p09280 C07p30500 C03p16270 C03p05810 A10p21730 C02p11140 A02p40300 A08p11030 C09p30760 A05p26920 C02p11070 A03p08710 A02p14080 C05p60460 A06p36670
C09p68560 A10p27660 A06p35160 BNapus_Darmor_BZH_scaffold_119p00100 A02p19680 A08p31320 C03p29440 A03p53330 C05p43430 A09p13680 A07p01050 C01p02960 A05p00620 C09p67720 A04p17860 A09p65540 C04p28340 A01p41260 C02p09740 A10p10900 A09p08080 A01p12090 C04p41340 C01p52170 C04p20080
C04p72630 A03p58960 C01p01860 BNapus_Darmor_BZH_scaffold_38p00470 C02p35500 A05p15000 C07p12290 A03p37920 C04p59630 C03p44730 A08p28400 C02p60390 C05p01310 A01p28910 A10p25170 C09p56100 C07p04970 A05p28060 A06p15490 A01p20390 C09p73180 A04p07650 C07p28700 C08p23270 C08p23240
C03p49480 A09p09260 A01p33790 C09p16350 A06p19430 A03p31730 A02p04380 A05p27320 C01p15330 A03p37460 A08p34830 C01p14400 C03p40800 C03p02720 A01p40790 C07p59040 A08p12760 C07p41830 A10p19780 A02p28170 A08p35060 A09p19670 A05p31110 BNapus_Darmor_BZH_scaffold_38p00490 A06p03480
C03p07890 C09p13660 A09p68560 A07p07330 A01p05460 A08p29850 A06p05580 C07p33250 A05p43420 A09p16400 C01p27890 C06p13300 C08p42650 A04p18890 C09p39990 C05p12430 A03p10100 A05p43640 C08p23440 C02p24560 C03p44110 C08p18620 C02p13490 A06p32840 A08p19630
A02p37840 A03p46750 C06p52870 C08p44350 A05p44050 A07p16580 A09p55460 A02p24970 C03p38750 A06p47320 A06p27340 C05p41560 C08p38450 A06p07090 A05p28070 A01p13490 A05p20400 A10p19500 A07p29750 C01p43210 C02p09250 A03p17050 C03p46540 C03p12440 A08p31950
A02p07850 A03p03860 A06p29840 C03p20220 A06p22690 C09p00930 A05p05600 C04p06450 C09p43290 C09p09880 C03p12300 C05p56890 A03p48760 C09p30770 C05p24210 C04p05320 A05p14900 A01p04800 A07p08220 C09p26720 C03p88820 C08p27500 C03p20120 A04p23200 C03p12430
C04p19900 C05p34180 C09p29150 C02p02770 C06p06610 C03p87000 C04p64050 A07p03030 C08p12920 C02p44550 A10p21330 C04p06550 C05p63670 A03p59590 C03p63520 C07p42110 A02p22450 BNapus_Darmor_BZH_scaffold_78p00920 C07p11910 C02p14280 C06p26480 C03p49390 A03p02390 A07p44160 A04p27390
C04p39490 C02p57000 A05p43070 C05p63120 A09p05940 C09p54240 A08p19050 C08p23250 A10p29600 A10p28300 C07p51180 A07p25700 C09p10820 A06p32790 C02p22690 A06p36400 A03p52750 A07p40680 C08p45680 A01p12850 C01p30440 C03p29580 C04p12350 A02p39250 A05p17060
A03p10690 C09p72630 A05p10020 C08p11590 A06p22750 C06p52240 A09p08110 C05p17710 A09p07210 A03p43140 C03p77600 C04p42820 A03p24700 C06p07040 A05p38100 C05p17730 C03p14500 C05p59690 A07p42380 C03p06110 A05p40580 C09p58790 C09p19180 C05p06700 C06p51460
C02p48060 C09p70220 A02p22460 A07p31240 C05p22090 A10p05350 A02p04780 A04p18100 C04p43190 C07p12760 A03p33600 C03p68470 A03p36510 A05p07250 C01p50900 A06p02480 C02p20530 C01p50930 C03p38770 C03p89390 A07p02670 C04p71610 C09p64080 A03p61180 C09p54310
A04p14840 C07p57620 A08p12280

Nucleosome remodeling (262):
A01p00050, A01p04010, A01p05840, A01p06320, A01p13680, A01p24770, A01p26830, A01p27510, A01p29930, A01p34650, A02p01520, A02p05050, A02p09320, A02p14120, A02p21390, A02p38330, A03p03470, A03p04030, A03p05600, A03p06480, A03p10690, A03p10870, A03p10880, A03p12230, A03p14180,
A03p18260, A03p18400, A03p21840, A03p25440, A03p25920, A03p26010, A03p34790, A03p41530, A03p53460, A03p58270, A03p61490, A03p66700, A04p03200, A04p05370, A04p25640, A04p25870, A04p31150, A04p34220, A04p34860, A05p00310, A05p00550, A05p00620, A05p05090, A05p09120, A05p12910,
A05p21130, A05p25710, A05p29090, A05p30430, A05p32260, A05p36660, A05p37020, A05p40990, A05p41630, A05p44550, A06p03140, A06p05580, A06p14500, A06p15170, A06p16670, A06p17790, A06p22640, A06p26400, A06p30560, A06p32790, A06p36280, A06p37990, A06p46510, A06p47410, A06p47830,
A07p02670, A07p02890, A07p04300, A07p13430, A07p15530, A07p16370, A07p25230, A07p33880, A07p42000, A08p00110, A08p13000, A08p13070, A08p16830, A08p18130, A08p25510, A08p25520, A08p28850, A08p29290, A08p30090, A08p30410, A08p36570, A09p04050, A09p04570, A09p04940, A09p10390,
A09p11130, A09p21350, A09p23800, A09p37620, A09p47280, A09p50220, A09p53090, A09p55830, A09p59590, A09p68230, A10p03620, A10p03680, A10p09880, A10p12480, A10p15820, A10p18490, A10p20940, A10p21880, A10p23400, A10p24280, A10p25420, A10p28110, A10p31050, BNapus_Darmor_BZH_scaffold_117p00010, BNapus_Darmor_BZH_scaffold_118p00160,
BNapus_Darmor_BZH_scaffold_162p00170, BNapus_Darmor_BZH_scaffold_38p00420, BNapus_Darmor_BZH_scaffold_38p00730, BNapus_Darmor_BZH_scaffold_78p00150, C01p00090, C01p04330, C01p06410, C01p06980, C01p12950, C01p13430, C01p16560, C01p34190, C01p35340, C01p37820, C02p03360, C02p05740, C02p10100, C02p10820, C02p11190, C02p11200, C02p11220, C02p13490, C02p15450, C02p22730, C02p34760,
C02p57670, C03p03890, C03p04490, C03p06550, C03p07480, C03p12300, C03p12510, C03p12520, C03p14340, C03p16590, C03p21310, C03p21490, C03p25910, C03p30350, C03p30920, C03p31000, C03p42380, C03p50850, C03p59680, C03p62400, C03p67880, C03p75250, C03p85780, C03p87270, C03p93390,
C04p00220, C04p00590, C04p00700, C04p05940, C04p08070, C04p11290, C04p16930, C04p27180, C04p31740, C04p38060, C04p39490, C04p39500, C04p39510, C04p57300, C04p62300, C04p62790, C04p63140, C04p68550, C04p72040, C04p72630, C05p03300, C05p03390, C05p06690, C05p16720, C05p17360,
C05p19290, C05p19490, C05p20680, C05p27430, C05p35670, C05p40000, C05p44510, C05p48790, C05p55090, C05p55450, C05p60140, C05p60840, C06p05620, C06p26940, C06p42990, C06p50570, C07p04970, C07p06840, C07p22900, C07p24060, C07p26160, C07p26860, C07p28700, C07p40240, C07p42260,
C07p51790, C07p56300, C07p59260, C08p01750, C08p18620, C08p19070, C08p20310, C08p21010, C08p25570, C08p29510, C08p32710, C08p35790, C08p38830, C08p42880, C08p52670, C09p04260, C09p04880, C09p05340, C09p11420, C09p12330, C09p13120, C09p27190, C09p30670, C09p45780, C09p47390,
C09p50330, C09p54240, C09p54310, C09p57830, C09p59630, C09p61550, C09p62960, C09p64490, C09p68310, C09p71570, C09p73600, C09p75140

DNA methylation (213):
A01p02470, A01p04360, A01p11040, A01p16260, A01p18170, A01p27160, A01p35970, A01p38320, A02p02650, A02p02660, A02p06850, A02p09690, A02p32270, A02p43290, A03p01980, A03p05010, A03p11480, A03p16600, A03p18430, A03p39160, A03p42920, A03p45780, A03p48130, A03p55660, A03p64170,
A04p00370, A04p17510, A04p20530, A04p23050, A04p25590, A04p25600, A05p09310, A05p12250, A05p15180, A05p18710, A05p26020, A05p28480, A05p31300, A05p33600, A05p33790, A05p34470, A05p36920, A06p08030, A06p11210, A06p11940, A06p18510, A06p19040, A06p26820, A06p27810, A06p28130,
A06p31040, A06p31750, A06p34530, A06p38240, A06p39370, A07p15440, A07p17180, A07p17960, A07p26850, A07p29970, A07p32510, A07p35820, A07p39080, A08p04290, A08p09650, A08p12990, A08p18750, A08p31650, A08p31900, A09p06150, A09p09800, A09p11010, A09p15850, A09p28070, A09p34960,
A09p39590, A09p44170, A09p47120, A09p54870, A09p55770, A09p57170, A09p57490, A09p59530, A09p61100, A09p61490, A09p62700, A09p63390, A09p67240, A10p04610, A10p04640, A10p16590, A10p17060, A10p18930, A10p18940, A10p19040, A10p19550, A10p24030, A10p25090, A10p26270, A10p27790,
A10p31190, A10p31520, A10p31880, BNapus_Darmor_BZH_scaffold_38p01070, C01p02670, C01p04760, C01p13060, C01p20260, C01p23130, C01p29300, C01p33300, C01p34570, C01p45840, C01p48660, C02p02110, C02p07150, C02p12140, C02p12490, C02p16160, C02p49870, C02p63320, C03p02340, C03p05750, C03p13280, C03p13790,
C03p19530, C03p21540, C03p47510, C03p52670, C03p57010, C03p61240, C03p61920, C03p65710, C03p66190, C03p67620, C03p88130, C04p11600, C04p15830, C04p20240, C04p24480, C04p30190, C04p52290, C04p56300, C04p59170, C04p62730, C04p62740, C05p04270, C05p04300, C05p09630, C05p13340,
C05p13470, C05p14120, C05p17470, C05p30470, C05p40440, C05p43940, C05p47380, C05p50590, C05p50800, C05p52210, C05p55370, C06p14370, C06p29500, C06p34300, C06p38610, C06p40380, C06p47290, C07p22750, C07p25040, C07p38900, C07p39990, C07p43980, C07p46170, C07p53900, C07p61630,
C08p04560, C08p09270, C08p16800, C08p17100, C08p23670, C08p24250, C08p26390, C08p29380, C08p37770, C08p38760, C08p40170, C08p40600, C08p42810, C08p44700, C08p45060, C08p46270, C08p46870, C08p51530, C09p06780, C09p11600, C09p13020, C09p19060, C09p35570, C09p39480, C09p51780,
C09p51800, C09p52290, C09p54920, C09p55050, C09p55760, C09p62500, C09p63980, C09p65390, C09p67890, C09p71800, C09p71810, C09p72210, C09p72590

Organelle machinery (15):
A03p48750, A03p62820, A04p07200, A05p25580, A05p43720, A06p41910, A08p16970, A09p34620, C01p04480, C04p40750, C05p30890, C05p39690, C05p63300, C07p35560, C07p60510

MapMan bin: Chromatin organisation
Identifier: 12
Child terms with annotated genes: Chromatin organisation > chromatin structure (202); Chromatin organisation > histone chaperone activities (67); Chromatin organisation > post-translational histone modification (553); Chromatin organisation > nucleosome remodeling (262); Chromatin organisation > DNA methylation (213); Chromatin organisation > organelle machinery (15)
